Carbohydrate metabolism > sucrose metabolism > degradation > invertase activities > alkaline sucrose-specific invertase (CIN)
Phyllostachys edulis, MapMan bin assignment (PLAZA 5.0)

Identifier: 3.1.4.1.3
Parent bin: Carbohydrate metabolism > sucrose metabolism > degradation > invertase activities

Genes assigned to this bin (13):
- PH02Gene06174
- PH02Gene10514
- PH02Gene05714
- PH02Gene19699
- PH02Gene08042
- PH02Gene05233
- PH02Gene34390
- PH02Gene27967
- PH02Gene30661
- PH02Gene31027
- PH02Gene10235
- PH02Gene19574
- PH02Gene27972
